3-deoxy-D-manno-octulosonate biosynthesis in Providencia heimbachae ATCC 35613

Class: Carbohydrate biosynthesis. Proteins placed by automatic annotation (unreviewed entries).

Sub-pathway: 3-deoxy-D-manno-octulosonate from D-ribulose 5-phosphate
Step 2 of 3: 3-deoxy-8-phosphooctulonate synthase (EC 2.5.1.55). Genes: M998_2044 (A0A1B7JU45), kdsA (M998_0432, A0A1B7K2R6)
  D-arabinose 5-phosphate + phosphoenolpyruvate + H2O = 3-deoxy-alpha-D-manno-2-octulosonate-8-phosphate + phosphate [RHEA:14053]
Step 3 of 3: 3-deoxy-manno-octulosonate-8-phosphatase (EC 3.1.3.45). Genes: M998_1420 (A0A1B7JXV1)
  3-deoxy-alpha-D-manno-2-octulosonate-8-phosphate + H2O = 3-deoxy-alpha-D-manno-oct-2-ulosonate + phosphate [RHEA:11500]
